Prkce
Organism: Mus musculus (translated from human by orthology)
Evidence: text mining, prediction, high-throughput screens or automatic expansion of pathway diagrams; not curated as such by hand
Identifier: P16054
Protein name: Protein kinase C epsilon type

Text-mined or predicted regulation:
1. Agt acts on Prkce [REACH; PMID 20350291]
2. Crp (C-reactive protein) acts on Prkce [Sparser; PMID 33971888]
3. Ffar2 (Free fatty acid receptor 2) acts on Prkce [Sparser; PMID 17434141]
4. Ins1 (Insulin-1) acts on Prkce [REACH; PMID 23673367]
5. Ins2 (Insulin-2) acts on Prkce [REACH; PMID 23673367]
6. Prkacb (cAMP-dependent protein kinase catalytic subunit beta) acts on Prkce [NetworKIN; PMID 17570479]
7. Trpa1 (Transient receptor potential cation channel subfamily A member 1) acts on Prkce [REACH; PMID 26171233]
8. Wrn (Bifunctional 3'-5' exonuclease/ATP-dependent helicase WRN) acts on Prkce [REACH; PMID 19966859]
9. Signalling regulators without a cited paper, each acts on Prkce: Prkcd [Reactome]
10. Egr1 (Early growth response protein 1) induces transcription of Prkce [ExTRI, PAZAR, DoRothEA confidence D; PMID 18945988, 20733009, 23427086]
11. Jun (Transcription factor Jun) induces transcription of Prkce [ExTRI, ReMap, DoRothEA confidence D; PMID 12794082, 17202284]
12. Ar (Androgen receptor) regulates transcription of Prkce [HTRIdb, ReMap, DoRothEA confidence D; PMID 20610535]
13. Bhlhe40 (Class E basic helix-loop-helix protein 40) induces transcription of Prkce [ExTRI, ReMap, DoRothEA confidence D; PMID 18945988]
14. Fos (Protein c-Fos) induces transcription of Prkce [ExTRI, PAZAR, ReMap, DoRothEA confidence B; PMID 12794082]
15. Tp73 (Tumor protein p73) regulates transcription of Prkce [HTRIdb, ReMap, DoRothEA confidence D; PMID 21245298]
16. Transcription factors without a cited paper, each regulates transcription of Prkce: Ahr, Arid3a, Arnt, Ascl1, Atf3, Atf4, Atf7, Batf, Bcl11a, Bcl6, Bhlhe22, Cbx2, Cdx2, Cebpb, Cebpg, Clock, E2f7, Ebf1, Elf1, Elf3, Erg, Esrra, Fli1, Fosl1, Fosl2, Foxa2, Foxm1, Foxp1, Gabpa, Gata1, Gata4, Gata6, Gm28047, Grhl2, Gtf2b, Hmbox1, Hnf1b, Hoxb13, Ikzf1, Irf4, Junb, Jund, Kdm5b, Klf4, Klf6, Kmt2a, Mafb, Maff, Mafk, Max, Maz, Mbd1, Meis1, Meis2, Mnt, Mxi1, Myb, Myc, Mycn, Ncoa2, Ncoa3, Nfe2, Nfe2l1, Nfe2l2, Nfic, Nfkb1, Nfkb2, Nme2, Nr1h2, Nr2f2, Nr3c1, Nr5a2, Pax6, Pbx2, Pdx1, Pgr, Pou5f1, Prox1, Rbpj, Rela, Rfx5, Runx2, Runx3, Rxra, Six2, Smad3, Sox10, Sox9, Spib, Srebf1, Srf, Tbx21, Tcf7l2, Tead4, Terf1, Terf2, Tp63, Twist1, Usf1, Usf2, Yy1, Zfp217, Zhx1, Znf207, Znf750 [ReMap, DoRothEA confidence D]; Cebpa, Ctcf, Esr1, Ets1, Foxa1, Gata2, Gata3, Hnf4a, Mitf, Runx1, Spi1, Tal1, Tfap2c, Tp53, Vdr, Znf263 [PAZAR, ReMap, DoRothEA confidence B]; Crem [JASPAR, ReMap, DoRothEA confidence C]; E2f1, E2f4, Prdm14, Sox2 [PAZAR, DoRothEA confidence D]; Foxo1 [HOCOMOCO, ReMap, DoRothEA confidence C]; Hif1a, Mef2a, Tcf12, Znf143 [ARACNe-GTEx, ReMap, DoRothEA confidence C]
17. Phosphorylation at Ser368 by Gsk3b [REACH; PMID 20350291]
18. Phosphorylation at Thr566 by Prkce [RLIMS-P, Reactome; PMID 11964154]; Ffar2 [Sparser; PMID 17434141]; Prkcd [Reactome]
19. Phosphorylation at Thr710 by Prkce [Reactome]; Prkcd [Reactome]
20. Phosphorylation at Ser729 by Pdpk1 [REACH; PMID 17434141]; Pdk1 [RLIMS-P; PMID 11964154]; Agt [REACH; PMID 20350291]; Trpa1 [REACH; PMID 26171233]; Grm5 [REACH; PMID 27546836]; Ins1 [REACH; PMID 23673367]; Ins2 [REACH; PMID 23673367]; Wrn [REACH; PMID 19966859]; Ffar2 [Sparser; PMID 17434141]; Crp [Sparser; PMID 33971888]; Prkacb [KEA; PMID 17570479]; Prkcd [Reactome]